A KEGG organism pathway
Organism: Deinococcus radiophilus (Prokaryotes > Bacteria > Deinococcota > Deinococcus)
Derived from the reference map by orthology, which does not show that the pathway is active here.

Reactions
Succinate semialdehyde => Succinate. Succinate semialdehyde + NAD+ + H2O <=> Succinate + NADH + H+ (R00713, EC 1.2.1.16). Catalysed by succinate-semialdehyde dehydrogenase / glutarate-semialdehyde dehydrogenase: LMT64_11505.
Succinate semialdehyde => Succinate. Succinate semialdehyde + NADP+ + H2O <=> Succinate + NADPH + H+ (R00714, EC 1.2.1.16, 1.2.1.79). Catalysed by succinate-semialdehyde dehydrogenase / glutarate-semialdehyde dehydrogenase: LMT64_11505.
L-Glutamate <=> Ammonia + 2-Oxoglutarate. L-Glutamate + NAD+ + H2O <=> 2-Oxoglutarate + Ammonia + NADH + H+ (R00243, EC 1.4.1.3). Catalysed by glutamate dehydrogenase (NAD(P)+): LMT64_09355, LMT64_09360.
L-Glutamate <=> Ammonia + 2-Oxoglutarate. L-Glutamate + NADP+ + H2O <=> 2-Oxoglutarate + Ammonia + NADPH + H+ (R00248, EC 1.4.1.3). Catalysed by glutamate dehydrogenase (NAD(P)+): LMT64_09355, LMT64_09360.
L-Glutamate => L-Glutamine. ATP + L-Glutamate + Ammonia <=> ADP + Orthophosphate + L-Glutamine (R00253, EC 6.3.1.2). Catalysed by glutamine synthetase: LMT64_03865.
L-Glutamine => Ammonia + L-Glutamate. L-Glutamine + H2O <=> L-Glutamate + Ammonia (R00256, EC 3.5.1.2, 6.3.5.5). Catalysed by carbamoyl-phosphate synthase large subunit: carB (LMT64_01065); carbamoyl-phosphate synthase small subunit: carA (LMT64_08040); phosphoribosylformylglycinamidine synthase subunit PurQ / glutaminase: purQ (LMT64_10690).
L-Glutamine => Carbamoyl phosphate. 2 ATP + L-Glutamine + HCO3- + H2O <=> 2 ADP + Orthophosphate + L-Glutamate + Carbamoyl phosphate (R00575, EC 6.3.5.5). Catalysed by carbamoyl-phosphate synthase large subunit: carB; carbamoyl-phosphate synthase small subunit: carA.
L-Glutamine => D-Glucosamine 6-phosphate. L-Glutamine + D-Fructose 6-phosphate <=> L-Glutamate + D-Glucosamine 6-phosphate (R00768, EC 2.6.1.16). Catalysed by glutamine---fructose-6-phosphate transaminase (isomerizing): glmS (LMT64_08395), LMT64_11075.
L-Glutamine => 5-Phosphoribosylamine. 5-Phosphoribosylamine + Diphosphate + L-Glutamate <=> L-Glutamine + 5-Phospho-alpha-D-ribose 1-diphosphate + H2O (R01072, EC 2.4.2.14). Catalysed by amidophosphoribosyltransferase: purF (LMT64_10705).
(S)-1-Pyrroline-5-carboxylate <=> L-Glutamate. (S)-1-Pyrroline-5-carboxylate + NAD+ + 2 H2O <=> L-Glutamate + NADH + H+ (R00707, EC 1.2.1.88). Catalysed by 1-pyrroline-5-carboxylate dehydrogenase: pruA (LMT64_10435).
(S)-1-Pyrroline-5-carboxylate <=> L-Glutamate. (S)-1-Pyrroline-5-carboxylate + NADP+ + 2 H2O <=> L-Glutamate + NADPH + H+ (R00708, EC 1.2.1.88). Catalysed by 1-pyrroline-5-carboxylate dehydrogenase: pruA.
Pyruvate => L-Alanine. L-Alanine + NAD+ + H2O <=> Pyruvate + Ammonia + NADH + H+ (R00396, EC 1.4.1.1). Catalysed by alanine dehydrogenase: ald (LMT64_03055).
L-Aspartate => Oxaloacetate. L-Aspartate + H2O + Oxygen <=> Oxaloacetate + Ammonia + Hydrogen peroxide (R00357, EC 1.4.3.16). Catalysed by L-aspartate oxidase: LMT64_09670.
L-Asparagine => L-Aspartate. L-Asparagine + H2O <=> L-Aspartate + Ammonia (R00485, EC 3.5.1.1). Catalysed by L-asparaginase: LMT64_10665.
L-Aspartate => N6-(1,2-Dicarboxyethyl)-AMP. GTP + IMP + L-Aspartate <=> GDP + Orthophosphate + N6-(1,2-Dicarboxyethyl)-AMP (R01135, EC 6.3.4.4). Catalysed by adenylosuccinate synthase: LMT64_09395.
N6-(1,2-Dicarboxyethyl)-AMP => Fumarate. N6-(1,2-Dicarboxyethyl)-AMP <=> Fumarate + AMP (R01083, EC 4.3.2.2). Catalysed by adenylosuccinate lyase: purB (LMT64_05770).
L-Aspartate => N-Carbamoyl-L-aspartate. Carbamoyl phosphate + L-Aspartate <=> Orthophosphate + N-Carbamoyl-L-aspartate (R01397, EC 2.1.3.2). Catalysed by aspartate carbamoyltransferase catalytic subunit: LMT64_01610.

Name of this pathway: Alanine, aspartate and glutamate metabolism - Deinococcus radiophilus
KEGG pathway drd00250
Class: Metabolism > Amino acid metabolism
